# Biosynthesis of unsaturated fatty acids - Chryseolinea soli
KEGG pathway chk01040
Organism: Chryseolinea soli (Prokaryotes > Bacteria > Bacteroidota > Chryseolinea)
Projected from a reference pathway through KEGG orthologs, so not all of it need apply to this organism.
Class: Metabolism > Lipid metabolism

Reactions:
Palmitoyl-CoA => Hexadecanoic acid. Palmitoyl-CoA + H2O <=> CoA + Hexadecanoic acid (R01274, EC 3.1.2.2, 3.1.2.-). Catalysed by acyl-CoA thioesterase I: D4L85_20345.
Stearoyl-CoA => Oleoyl-CoA. Stearoyl-CoA + 2 Ferrocytochrome b5 + Oxygen + 2 H+ <=> Oleoyl-CoA + 2 Ferricytochrome b5 + 2 H2O (R02222, EC 1.14.19.1). Catalysed by stearoyl-CoA desaturase (Delta-9 desaturase): D4L85_08150, D4L85_08160.
Palmitoyl-CoA => Palmitoleoyl-CoA. Palmitoyl-CoA + 2 Ferrocytochrome b5 + Oxygen + 2 H+ <=> Palmitoleoyl-CoA + 2 Ferricytochrome b5 + 2 H2O (R12173, EC 1.14.19.1). Catalysed by stearoyl-CoA desaturase (Delta-9 desaturase): D4L85_08150, D4L85_08160.
